Organism: Burkholderia mallei ATCC 23344. Proteins placed by automatic annotation (unreviewed entries).

Sub-pathway: 7,8-dihydroneopterin triphosphate from GTP
Step 1 of 1: GTP cyclohydrolase I (EC 3.5.4.16). Genes: folE (BMAA0043, A0A0H2W9H7), folE (BMAA1092, A0A0H2WBR9), folE (BMAA0727, A0A0H2WEX8)
  GTP + H2O = 7,8-dihydroneopterin 3'-triphosphate + formate + H(+) [RHEA:17473]

Pathway: 7,8-dihydroneopterin triphosphate biosynthesis (cofactor biosynthesis) in Burkholderia mallei ATCC 23344.
